Organism: Glutamicibacter creatinolyticus. Proteins placed by automatic annotation (unreviewed entries).

Member: 3-hydroxyisobutyrate dehydrogenase (EC 1.1.1.31). Genes: mmsB (GcLGCM259_0170, A0A5B7WRR2)
  3-hydroxy-2-methylpropanoate + NAD(+) = 2-methyl-3-oxopropanoate + NADH + H(+) [RHEA:17681]

Pathway: L-valine degradation (amino-acid degradation) in Glutamicibacter creatinolyticus.
